Biotin biosynthesis in Salisediminibacterium beveridgei

Class: Cofactor biosynthesis. Proteins placed by automatic annotation (unreviewed entries).

Member: 8-amino-7-oxononanoate synthase (EC 2.3.1.47). Genes: kbl (BBEV_1752, A0A1D7QVS9)
  6-carboxyhexanoyl-[ACP] + L-alanine + H(+) = (8S)-8-amino-7-oxononanoate + holo-[ACP] + CO2 [RHEA:42288]
